EMBL GEMs Desulfitobacterium dehalogenans ATCC 51507: Lipopolysaccharide Biosynthesis / Recycling
Organism: Desulfitobacterium dehalogenans ATCC 51507
4 reactions.
The model file names no subsystems; reactions are grouped by the subsystem or pathway that their identifiers have in BiGG, VMH, KEGG or MetaCyc, so a group may be only a fragment of its pathway.

1. Galactosyltransferase LPS O antigen biosynthesis (OGLT)
   Undecaprenyl phosphate + UDPgalactose → UMP + Undecaprenyl-diphosphate-galactose  (cytosol)

2. Rhamnosyl transferase LPS O antigen biosynthesis (ORLT)
   DTDP-L-rhamnose + Undecaprenyl-diphosphate-galactose → DTDP + H+ + Undecaprenyl-diphosphate-galactose-rhamnose  (cytosol)

3. Mannosyl transferase LPS O antigen biosynthesis (OMLT)
   GDP-D-mannose + Undecaprenyl-diphosphate-galactose-rhamnose → GDP + H+ + Undecaprenyl-diphosphate-galactose-rhamnose-mannose  (cytosol)

4. Abequosyl transferase LPS O antigen biosynthesis (OALT)
   Undecaprenyl-diphosphate-galactose-rhamnose-mannose + CDP-abequose → CDP + H+ + Undecaprenyl diphosphate galactose-rhamnose-mannose-abequose  (cytosol)